Type V secretion system in Chitinolyticbacter meiyuanensis SYBC-H1

Genome GCF_008033135.1 (Betaproteobacteria); 2 of 4 orthologous groups present.

- FhaC, Two-partner (type Vb) secretion system  protein, HlyB/FhaC/ShlB/HecB family (COG2831): FLM21_RS09180 (WP_222846804.1, 514 aa)
- TamB, Autotransporter translocation and assembly protein TamB (COG2911): FLM21_RS08845 (WP_187360154.1, 1280 aa)
Not found in this genome: Hia (COG5295), EstA (COG5571)
